EMBL GEMs Lysinibacillus sinduriensis BLB 1 JCM 15800: Glyoxylate and dicarboxylate metabolism
Organism: Lysinibacillus sinduriensis BLB 1 JCM 15800
3 reactions and 4 genes.
The model file names no subsystems; reactions are grouped by the subsystem or pathway that their identifiers have in BiGG, VMH, KEGG or MetaCyc, so a group may be only a fragment of its pathway.

- Glyoxylate + H2O + Nicotinamide adenine dinucleotide => 2 H+ + Nicotinamide adenine dinucleotide - reduced + Oxalate in the cytosol. Glyoxylate oxidase, encoded by WP_036197987.1 or WP_036200988.1.
- Glycine + H2O + O2 => Glyoxylate + Hydrogen peroxide + Ammonium in the cytosol. Glycine oxidase (EC 1.4.3.19, 1.4.3.3), encoded by WP_036198562.1.
- Glyoxylate + L-Serine <=> Glycine + Hydroxypyruvate in the cytosol. Serine-glyoxilate aminotransferase (EC 2.6.1.45), encoded by WP_036197471.1.